UDP-D-xylose biosynthesis

Organism: Corchorus capsularis
Source: Plant Reactome R-CCP-1119563

Inferred computationally, by protein orthology, from the curated rice pathway; names of forms and residue numbers follow that pathway's proteins.

Parent pathway: Carbohydrate metabolism

Steps:

Reaction 1: UDP-glucuronate decarboxylase
Inputs: UDP-GlcA
Outputs: UDP-Xyl + CO2
Takes place in: cytosol
Catalyst: UDP-glucuronate decarboxylase., UDP-glucuronate decarboxylase activity (EC 4.1.1.35)
Where:
  UDP-GlcA = UDP-alpha-D-glucuronate(3-)
  UDP-Xyl = UDP-alpha-D-xylose(2-)
  UDP-glucuronate decarboxylase. = any of CCACVL1_25239, CCACVL1_25506

Members (2): CCACVL1_25239, CCACVL1_25506